Organism: Oryza sativa Japonica Group
Source: MapMan bin assignment (MapMan store resource 541)

Genes assigned to this bin (3):
- LOC4351288 (double-stranded RNA-binding protein 8-like)
- LOC4349575 (double-stranded RNA-binding protein 7-like)
- LOC4338371 (double-stranded RNA-binding protein 3-like)

MapMan bin: RNA processing > mRNA silencing > miRNA pathway > miRNA biogenesis > DCL1-HYL1 miRNA biogenesis complex > component HYL1
Identifier: 16.5.2.1.1.2
Parent bin: RNA processing > mRNA silencing > miRNA pathway > miRNA biogenesis > DCL1-HYL1 miRNA biogenesis complex
